Sulfur relay system - Rhizobium sullae
KEGG pathway rsul04122
Organism: Rhizobium sullae (Prokaryotes > Bacteria > Alphaproteobacteria > Rhizobium)
Genes are placed on KEGG's reference pathway by orthology. The organism may not use every step.
Class: Genetic Information Processing > Folding, sorting and degradation

Interactions and regulation (reference wiring, genes placed by orthology)
- Key: -> activation, -| inhibition, => induced expression, =| repressed expression, --- binding, -+- dissociation, ..> indirect effect, -/- lost interaction, ... state change.
- nifS/N2599_07930 [iscS]/N2599_22270 [iscS] -> sseA
- nifS/N2599_07930 [iscS]/N2599_22270 [iscS] -> N2599_16330 [tusA]
- moaD --- N2599_18825 [moeB]
- moaD -> N2599_04620 [MOCS2B]
- nifS/N2599_07930 [iscS]/N2599_22270 [iscS] -> N2599_18825 [moeB]

Genes
- N2599_07930: cysteine desulfurase [K04487; EC 2.8.1.7]
- N2599_22270: cysteine desulfurase [K04487; EC 2.8.1.7]
- nifS (N2599_34915): cysteine desulfurase NifS [K04487; EC 2.8.1.7]
- sseA (N2599_05920): 3-mercaptopyruvate sulfurtransferase [K01011; EC 2.8.1.1, 2.8.1.2]
- N2599_16330: sulfurtransferase TusA family protein [K04085; EC 2.8.1.-]
- mnmA (N2599_14180): tRNA 2-thiouridine(34) synthase MnmA [K00566; EC 2.8.1.13]
- N2599_04620: molybdenum cofactor biosynthesis protein MoaE [K03635; EC 2.8.1.12]
- moaA (N2599_07360): GTP 3',8-cyclase MoaA [K03639; EC 4.1.99.22]
- moaD (N2599_04625): molybdopterin converting factor subunit 1 [K03636]
- N2599_18825: molybdopterin-synthase adenylyltransferase MoeB [K21029; EC 2.7.7.80]
- moaC (N2599_08350): cyclic pyranopterin monophosphate synthase MoaC [K03637; EC 4.6.1.17]
- moaB (N2599_02315): molybdenum cofactor biosynthesis protein [K03638; EC 2.7.7.75]
- thiS (N2599_25415): sulfur carrier protein ThiS [K03154]
